# Amino acid metabolism > biosynthesis > shikimate family > tryptophan > anthranilate phosphoribosyltransferase

Organism: Asparagus officinalis
Source: MapMan bin assignment (PLAZA 5.0)

Genes assigned to this bin (5):
evm.TU.AsparagusV1_01.364.V1.1, evm.TU.AsparagusV1_04.1536.V1.1, evm.TU.AsparagusV1_10.1927.V1.1, evm.TU.AsparagusV1_10.1931.V1.1, evm.TU.AsparagusV1_10.1950.V1.1

Identifier: 4.1.5.3.2
Parent bin: Amino acid metabolism > biosynthesis > shikimate family > tryptophan
